Thiamine diphosphate biosynthesis in Spinactinospora alkalitolerans

Class: Cofactor biosynthesis. Proteins placed by automatic annotation (unreviewed entries).

Sub-pathway: 4-amino-2-methyl-5-diphosphomethylpyrimidine from 5-amino-1-(5-phospho-D-ribosyl)imidazole
Step 2 of 3: hydroxymethylpyrimidine kinase (EC 2.7.1.49); phosphooxymethylpyrimidine kinase (EC 2.7.4.7). Genes: HDA32_001295 (A0A852TRJ2)
  4-amino-5-hydroxymethyl-2-methylpyrimidine + ATP = 4-amino-2-methyl-5-(phosphooxymethyl)pyrimidine + ADP + H(+) [RHEA:23096]
  4-amino-2-methyl-5-(phosphooxymethyl)pyrimidine + ATP = 4-amino-2-methyl-5-(diphosphooxymethyl)pyrimidine + ADP [RHEA:19893]

Sub-pathway: thiamine phosphate from 4-amino-2-methyl-5-diphosphomethylpyrimidine and 4-methyl-5-(2-phosphoethyl)-thiazole
Step 1 of 1: thiamine phosphate synthase (EC 2.5.1.3). Genes: thiE (HDA32_003825, A0A852TZE6)
  2-(2-carboxy-4-methylthiazol-5-yl)ethyl phosphate + 4-amino-2-methyl-5-(diphosphooxymethyl)pyrimidine + 2 H(+) = thiamine phosphate + CO2 + diphosphate [RHEA:47848]
  2-[(2R,5Z)-2-carboxy-4-methylthiazol-5(2H)-ylidene]ethyl phosphate + 4-amino-2-methyl-5-(diphosphooxymethyl)pyrimidine + 2 H(+) = thiamine phosphate + CO2 + diphosphate [RHEA:47844]
  4-methyl-5-(2-phosphooxyethyl)-thiazole + 4-amino-2-methyl-5-(diphosphooxymethyl)pyrimidine + H(+) = thiamine phosphate + diphosphate [RHEA:22328]

Sub-pathway: thiamine diphosphate from thiamine phosphate
Step 1 of 1: thiamine-phosphate kinase (EC 2.7.4.16). Genes: thiL (HDA32_001019, A0A852TPI0)
  thiamine phosphate + ATP = thiamine diphosphate + ADP [RHEA:15913]

Not placed at a step:
Member: glycine oxidase (EC 1.4.3.19). Genes: HDA32_003827 (A0A852TZH0)
  glycine + O2 + H2O = glyoxylate + H2O2 + NH4(+) [RHEA:11532]
Member: tRNA uracil 4-sulfurtransferase (EC 2.8.1.4). Genes: thiI (HDA32_003837, A0A852TZI1)
  [ThiI sulfur-carrier protein]-S-sulfanyl-L-cysteine + a uridine in tRNA + 2 reduced [2Fe-2S]-[ferredoxin] + ATP + H(+) = [ThiI sulfur-carrier protein]-L-cysteine + a 4-thiouridine in tRNA + 2 oxidized [2Fe-2S]-[ferredoxin] + AMP + diphosphate [RHEA:24176]
  [ThiS sulfur-carrier protein]-C-terminal Gly-Gly-AMP + S-sulfanyl-L-cysteinyl-[cysteine desulfurase] + AH2 = [ThiS sulfur-carrier protein]-C-terminal-Gly-aminoethanethioate + L-cysteinyl-[cysteine desulfurase] + A + AMP + 2 H(+) [RHEA:43340]
Member: phosphomethylpyrimidine synthase (EC 4.1.99.17). Genes: thiC (HDA32_000900, A0A852TV43)
  5-amino-1-(5-phospho-beta-D-ribosyl)imidazole + S-adenosyl-L-methionine = 4-amino-2-methyl-5-(phosphooxymethyl)pyrimidine + CO + 5'-deoxyadenosine + formate + L-methionine + 3 H(+) [RHEA:24840]
Member: thiazole synthase (EC 2.8.1.10). Genes: thiG (HDA32_003829, A0A852TXH3)
  [ThiS sulfur-carrier protein]-C-terminal-Gly-aminoethanethioate + 2-iminoacetate + 1-deoxy-D-xylulose 5-phosphate = [ThiS sulfur-carrier protein]-C-terminal Gly-Gly + 2-[(2R,5Z)-2-carboxy-4-methylthiazol-5(2H)-ylidene]ethyl phosphate + 2 H2O + H(+) [RHEA:26297]
